AMP biosynthesis via salvage pathway in Adlercreutzia rubneri

Class: Purine metabolism. Proteins placed by automatic annotation (unreviewed entries).

Sub-pathway: AMP from ADP
Step 1 of 1: adenylate kinase (EC 2.7.4.3). Genes: adk (GO707_04505, A0A7K1T4E9)
  AMP + ATP = 2 ADP [RHEA:12973]

Sub-pathway: AMP from adenine
Step 1 of 1: adenine phosphoribosyltransferase (EC 2.4.2.7). Genes: apt (GO707_09435, A0A7K1T7C9)
  AMP + diphosphate = 5-phospho-alpha-D-ribose 1-diphosphate + adenine [RHEA:16609]
